Organism: Mus musculus (translated from human by orthology)

Regulation collected from pathway and interaction resources:
- E2f4 (Transcription factor E2F4) regulates transcription of [this gene product] [HTRIdb; PMID 17531812]

Target: Tmem104
Identifier: Q3TB48
Protein name: Putative sodium-coupled neutral amino acid transporter 12